One subsystem of Gut microbiome atlas model msp_1044, a genome-scale metabolic model of unclassified Fusobacterium (metagenomic species pangenome msp_1044): 13 reactions.
The model file names no subsystems; reactions are grouped by the subsystem or pathway that their identifiers have in BiGG, VMH, KEGG or MetaCyc, so a group may be only a fragment of its pathway.

1. N-Acetylneuraminate pyruvate-lyase (pyruvate-phosphorylating), EC 2.5.1.56, 4.1.3.19
   H2O + Phosphoenolpyruvate + N-Acetyl-D-mannosamine → Phosphate + H+ + Neu5Ac  (cytosol)

2. D-Glucosamine 1-phosphate 1,6-phosphomutase, EC 5.4.2.10, 5.4.2.2
   D-Glucosamine1-phosphate ⇌ D-Glucosamine phosphate  (cytosol)

3. D-Glucosamine-6-phosphate ketol-isomerase(deaminating), EC 3.5.99.6
   H2O + D-Glucosamine phosphate ⇌ NH3 + D-fructose-6-phosphate  (cytosol)

4. N-Acetylneuraminate 9-phosphate pyruvate-lyase, EC 2.5.1.56, 2.5.1.57
   H2O + Phosphoenolpyruvate + N-Acetylmannosamine 6-phosphate → Phosphate + H+ + N-Acetylneuraminate 9-phosphate  (cytosol)

5. Acetyl-CoA:D-glucosamine-1-phosphate N-acetyltransferase, EC 2.3.1.157, 2.3.1.4
   Acetyl-CoA + D-Glucosamine1-phosphate → CoA + H+ + N-Acetyl-D-glucosamine1-phosphate  (cytosol)

6. UTP:N-acetyl-alpha-D-glucosamine-1-phosphate uridylyltransferase, EC 2.7.7.23
   UTP + N-Acetyl-D-glucosamine1-phosphate ⇌ PPi + UDP-N-acetylglucosamine  (cytosol)

7. Phosphoenolpyruvate:UDP-N-acetyl-D-glucosamine, EC 2.5.1.7
   UDP-N-acetylglucosamine + Phosphoenolpyruvate ⇌ Phosphate + H+ + UDP-N-acetylglucosamine enolpyruvate  (cytosol)

8. UDP-N-acetylmuramate:NADP+ oxidoreductase, EC 1.1.1.158
   NADH + H+ + UDP-N-acetylglucosamine enolpyruvate → NAD + UDP-MurNAc  (cytosol)

9. UDP-N-acetylmuramate:NADP+ oxidoreductase, EC 1.1.1.158
   NADPH + H+ + UDP-N-acetylglucosamine enolpyruvate → NADP + UDP-MurNAc  (cytosol)

10. Protein-N(pai)-phosphohistidine:sugar N(pai)-phosphotransferase, EC 2.7.1.69
   H+ + N-Acetyl-D-glucosamine + Protein N-pros-phosphohistidine → N-Acetyl-D-glucosamine 6-phosphate + Protein histidine  (cytosol)

11. Protein-N(pai)-phosphohistidine:sugar N(pai)-phosphotransferase, EC 2.7.1.69
   N-Acetylmuramate + Protein N-pros-phosphohistidine ⇌ Protein histidine + MurNAc 6-phosphate  (cytosol)

12. N-acetylmuramate 6-phosphate hydrolase, EC 4.2.1.126
   H2O + MurNAc 6-phosphate → D-Lactate + N-Acetyl-D-glucosamine 6-phosphate  (cytosol)

13. rxn07476, EC 2.7.8.-
   Undecaprenylphosphate + UDP-L-Ara4FN ⇌ UDP + Undecaprenyl phosphate alpha-L-Ara4FN  (cytosol)

Subsystem: Amino sugar and nucleotide sugar metabolism